Organism: Natrinema altunense JCM 12890. Proteins placed by automatic annotation (unreviewed entries).

Member: 7,8-didemethyl-8-hydroxy-5-deazariboflavin synthase (EC 4.3.1.32). Genes: cofG (C485_02434, M0A063)
  5-amino-5-(4-hydroxybenzyl)-6-(D-ribitylimino)-5,6-dihydrouracil + S-adenosyl-L-methionine = 7,8-didemethyl-8-hydroxy-5-deazariboflavin + 5'-deoxyadenosine + L-methionine + NH4(+) + H(+) [RHEA:55204]

Pathway: coenzyme F0 biosynthesis (cofactor biosynthesis) in Natrinema altunense JCM 12890.
